Organism: Panicum virgatum
Source: PlantRegMap (part 1 of 3)

Genes with the motif in their promoter (4659):
Pavir.1KG000200 Pavir.1KG003600 Pavir.1KG004400 Pavir.1KG004500 Pavir.1KG004900 Pavir.1KG005000 Pavir.1KG005600 Pavir.1KG008900 Pavir.1KG011600 Pavir.1KG016600 Pavir.1KG017500 Pavir.1KG018800 Pavir.1KG018900 Pavir.1KG026700 Pavir.1KG029000 Pavir.1KG029500 Pavir.1KG030700 Pavir.1KG037000 Pavir.1KG037200 Pavir.1KG037700 Pavir.1KG038100 Pavir.1KG038700 Pavir.1KG041900 Pavir.1KG042800 Pavir.1KG046700
Pavir.1KG047200 Pavir.1KG048300 Pavir.1KG059800 Pavir.1KG065300 Pavir.1KG066300 Pavir.1KG068800 Pavir.1KG070900 Pavir.1KG071400 Pavir.1KG071500 Pavir.1KG071600 Pavir.1KG075700 Pavir.1KG089300 Pavir.1KG089500 Pavir.1KG090000 Pavir.1KG093400 Pavir.1KG095400 Pavir.1KG099200 Pavir.1KG101800 Pavir.1KG103100 Pavir.1KG104300 Pavir.1KG106800 Pavir.1KG118000 Pavir.1KG127600 Pavir.1KG127700 Pavir.1KG130300
Pavir.1KG141600 Pavir.1KG145400 Pavir.1KG153900 Pavir.1KG155200 Pavir.1KG157800 Pavir.1KG162600 Pavir.1KG162700 Pavir.1KG169100 Pavir.1KG169900 Pavir.1KG170900 Pavir.1KG172700 Pavir.1KG172900 Pavir.1KG174000 Pavir.1KG175400 Pavir.1KG180600 Pavir.1KG181500 Pavir.1KG182900 Pavir.1KG187600 Pavir.1KG187700 Pavir.1KG192300 Pavir.1KG194600 Pavir.1KG198500 Pavir.1KG199000 Pavir.1KG199200 Pavir.1KG200800
Pavir.1KG203000 Pavir.1KG203700 Pavir.1KG205000 Pavir.1KG206200 Pavir.1KG212700 Pavir.1KG213500 Pavir.1KG214600 Pavir.1KG215700 Pavir.1KG220300 Pavir.1KG220700 Pavir.1KG223600 Pavir.1KG229000 Pavir.1KG229800 Pavir.1KG232100 Pavir.1KG232200 Pavir.1KG232600 Pavir.1KG232700 Pavir.1KG233100 Pavir.1KG240800 Pavir.1KG241100 Pavir.1KG243800 Pavir.1KG244600 Pavir.1KG245700 Pavir.1KG246500 Pavir.1KG249000
Pavir.1KG249300 Pavir.1KG249800 Pavir.1KG252600 Pavir.1KG254000 Pavir.1KG254500 Pavir.1KG255200 Pavir.1KG256000 Pavir.1KG256200 Pavir.1KG264600 Pavir.1KG267000 Pavir.1KG269100 Pavir.1KG269200 Pavir.1KG273800 Pavir.1KG276500 Pavir.1KG278400 Pavir.1KG279500 Pavir.1KG283400 Pavir.1KG284400 Pavir.1KG290200 Pavir.1KG291600 Pavir.1KG292400 Pavir.1KG292700 Pavir.1KG293200 Pavir.1KG296800 Pavir.1KG298600
Pavir.1KG311100 Pavir.1KG312000 Pavir.1KG315100 Pavir.1KG316000 Pavir.1KG316100 Pavir.1KG318500 Pavir.1KG319200 Pavir.1KG319700 Pavir.1KG319800 Pavir.1KG325400 Pavir.1KG325500 Pavir.1KG326100 Pavir.1KG330500 Pavir.1KG330600 Pavir.1KG335800 Pavir.1KG340200 Pavir.1KG341000 Pavir.1KG345100 Pavir.1KG351100 Pavir.1KG352400 Pavir.1KG353300 Pavir.1KG354200 Pavir.1KG355400 Pavir.1KG357200 Pavir.1KG358800
Pavir.1KG364200 Pavir.1KG369400 Pavir.1KG371200 Pavir.1KG371300 Pavir.1KG372700 Pavir.1KG372900 Pavir.1KG375200 Pavir.1KG377000 Pavir.1KG377700 Pavir.1KG379700 Pavir.1KG385600 Pavir.1KG386500 Pavir.1KG388300 Pavir.1KG395300 Pavir.1KG395500 Pavir.1KG398800 Pavir.1KG399300 Pavir.1KG400500 Pavir.1KG403500 Pavir.1KG404500 Pavir.1KG404900 Pavir.1KG407500 Pavir.1KG407700 Pavir.1KG409000 Pavir.1KG413400
Pavir.1KG414900 Pavir.1KG422200 Pavir.1KG424300 Pavir.1KG427600 Pavir.1KG429900 Pavir.1KG430800 Pavir.1KG433700 Pavir.1KG434400 Pavir.1KG434700 Pavir.1KG434900 Pavir.1KG440200 Pavir.1KG447600 Pavir.1KG451000 Pavir.1KG452100 Pavir.1KG452600 Pavir.1KG454300 Pavir.1KG460100 Pavir.1KG466800 Pavir.1KG470100 Pavir.1KG472700 Pavir.1KG473100 Pavir.1KG473200 Pavir.1KG476000 Pavir.1KG476500 Pavir.1KG478400
Pavir.1KG478500 Pavir.1KG478900 Pavir.1KG487000 Pavir.1KG487400 Pavir.1KG489000 Pavir.1KG489100 Pavir.1KG489900 Pavir.1KG494200 Pavir.1KG498100 Pavir.1KG498300 Pavir.1KG499700 Pavir.1KG503400 Pavir.1KG508800 Pavir.1KG511700 Pavir.1KG512300 Pavir.1KG514800 Pavir.1KG519400 Pavir.1KG521800 Pavir.1KG526100 Pavir.1KG527300 Pavir.1KG536900 Pavir.1KG543100 Pavir.1KG544000 Pavir.1KG547100 Pavir.1KG547600
Pavir.1KG547700 Pavir.1KG549600 Pavir.1KG552400 Pavir.1KG556000 Pavir.1KG556100 Pavir.1KG556500 Pavir.1KG558000 Pavir.1NG000200 Pavir.1NG001900 Pavir.1NG002500 Pavir.1NG005200 Pavir.1NG005900 Pavir.1NG006400 Pavir.1NG007400 Pavir.1NG009000 Pavir.1NG012600 Pavir.1NG014000 Pavir.1NG015500 Pavir.1NG016400 Pavir.1NG018600 Pavir.1NG022100 Pavir.1NG022200 Pavir.1NG028600 Pavir.1NG031000 Pavir.1NG031500
Pavir.1NG034000 Pavir.1NG043400 Pavir.1NG044600 Pavir.1NG044800 Pavir.1NG047700 Pavir.1NG047900 Pavir.1NG049100 Pavir.1NG049200 Pavir.1NG049600 Pavir.1NG055500 Pavir.1NG055900 Pavir.1NG058500 Pavir.1NG066200 Pavir.1NG066500 Pavir.1NG067000 Pavir.1NG069100 Pavir.1NG072800 Pavir.1NG077200 Pavir.1NG077700 Pavir.1NG081400 Pavir.1NG083500 Pavir.1NG087500 Pavir.1NG088900 Pavir.1NG089100 Pavir.1NG092800
Pavir.1NG094200 Pavir.1NG095300 Pavir.1NG097100 Pavir.1NG097400 Pavir.1NG097500 Pavir.1NG100600 Pavir.1NG101800 Pavir.1NG102100 Pavir.1NG103700 Pavir.1NG104100 Pavir.1NG105900 Pavir.1NG106500 Pavir.1NG107300 Pavir.1NG107900 Pavir.1NG111500 Pavir.1NG111700 Pavir.1NG112200 Pavir.1NG113100 Pavir.1NG113700 Pavir.1NG116400 Pavir.1NG117700 Pavir.1NG119900 Pavir.1NG120900 Pavir.1NG121300 Pavir.1NG122400
Pavir.1NG123500 Pavir.1NG123900 Pavir.1NG124900 Pavir.1NG125300 Pavir.1NG127400 Pavir.1NG129500 Pavir.1NG131500 Pavir.1NG132000 Pavir.1NG132500 Pavir.1NG132800 Pavir.1NG133800 Pavir.1NG134400 Pavir.1NG138000 Pavir.1NG140100 Pavir.1NG140800 Pavir.1NG140900 Pavir.1NG141000 Pavir.1NG144200 Pavir.1NG145700 Pavir.1NG147700 Pavir.1NG149100 Pavir.1NG154000 Pavir.1NG159600 Pavir.1NG159700 Pavir.1NG162200
Pavir.1NG163500 Pavir.1NG165900 Pavir.1NG167800 Pavir.1NG168000 Pavir.1NG168100 Pavir.1NG168600 Pavir.1NG168900 Pavir.1NG173700 Pavir.1NG175000 Pavir.1NG177200 Pavir.1NG178100 Pavir.1NG180200 Pavir.1NG182300 Pavir.1NG182800 Pavir.1NG184100 Pavir.1NG184600 Pavir.1NG186000 Pavir.1NG186600 Pavir.1NG188100 Pavir.1NG189300 Pavir.1NG193900 Pavir.1NG195900 Pavir.1NG197000 Pavir.1NG198900 Pavir.1NG200200
Pavir.1NG200400 Pavir.1NG206600 Pavir.1NG209100 Pavir.1NG213800 Pavir.1NG215700 Pavir.1NG220100 Pavir.1NG222000 Pavir.1NG223100 Pavir.1NG225900 Pavir.1NG226400 Pavir.1NG227200 Pavir.1NG234400 Pavir.1NG236200 Pavir.1NG245400 Pavir.1NG247200 Pavir.1NG248600 Pavir.1NG249400 Pavir.1NG249800 Pavir.1NG250200 Pavir.1NG250700 Pavir.1NG251800 Pavir.1NG252200 Pavir.1NG254300 Pavir.1NG255300 Pavir.1NG255800
Pavir.1NG259900 Pavir.1NG260000 Pavir.1NG261400 Pavir.1NG262300 Pavir.1NG266100 Pavir.1NG268500 Pavir.1NG268800 Pavir.1NG271000 Pavir.1NG275900 Pavir.1NG277000 Pavir.1NG280500 Pavir.1NG281600 Pavir.1NG284300 Pavir.1NG284400 Pavir.1NG286300 Pavir.1NG287400 Pavir.1NG288200 Pavir.1NG288400 Pavir.1NG289900 Pavir.1NG292700 Pavir.1NG296200 Pavir.1NG300800 Pavir.1NG303500 Pavir.1NG303700 Pavir.1NG304400
Pavir.1NG307600 Pavir.1NG310600 Pavir.1NG311800 Pavir.1NG314600 Pavir.1NG315200 Pavir.1NG319500 Pavir.1NG320600 Pavir.1NG321000 Pavir.1NG323000 Pavir.1NG327200 Pavir.1NG328100 Pavir.1NG328500 Pavir.1NG328700 Pavir.1NG330000 Pavir.1NG335200 Pavir.1NG335800 Pavir.1NG338500 Pavir.1NG339000 Pavir.1NG340900 Pavir.1NG342100 Pavir.1NG342300 Pavir.1NG343200 Pavir.1NG346600 Pavir.1NG349200 Pavir.1NG352200
Pavir.1NG353700 Pavir.1NG355100 Pavir.1NG356300 Pavir.1NG357200 Pavir.1NG358000 Pavir.1NG359000 Pavir.1NG365300 Pavir.1NG368500 Pavir.1NG369500 Pavir.1NG376000 Pavir.1NG378500 Pavir.1NG388600 Pavir.1NG389100 Pavir.1NG389500 Pavir.1NG390100 Pavir.1NG391500 Pavir.1NG399000 Pavir.1NG399200 Pavir.1NG400000 Pavir.1NG403900 Pavir.1NG405400 Pavir.1NG408600 Pavir.1NG408900 Pavir.1NG416900 Pavir.1NG418100
Pavir.1NG420100 Pavir.1NG422400 Pavir.1NG424400 Pavir.1NG426600 Pavir.1NG429100 Pavir.1NG431600 Pavir.1NG431800 Pavir.1NG432100 Pavir.1NG432600 Pavir.1NG432700 Pavir.1NG433100 Pavir.1NG433600 Pavir.1NG436300 Pavir.1NG439400 Pavir.1NG441000 Pavir.1NG443000 Pavir.1NG444800 Pavir.1NG447100 Pavir.1NG447800 Pavir.1NG448500 Pavir.1NG451300 Pavir.1NG454700 Pavir.1NG454800 Pavir.1NG455300 Pavir.1NG460700
Pavir.1NG463200 Pavir.1NG463400 Pavir.1NG463500 Pavir.1NG471300 Pavir.1NG475400 Pavir.1NG476400 Pavir.1NG477900 Pavir.1NG478000 Pavir.1NG482600 Pavir.1NG483900 Pavir.1NG485700 Pavir.1NG486300 Pavir.1NG486500 Pavir.1NG493800 Pavir.1NG495500 Pavir.1NG497900 Pavir.1NG498600 Pavir.1NG498900 Pavir.1NG512000 Pavir.1NG512300 Pavir.1NG512700 Pavir.1NG512800 Pavir.1NG513300 Pavir.1NG513900 Pavir.1NG515400
Pavir.1NG515500 Pavir.1NG515900 Pavir.1NG519100 Pavir.1NG520400 Pavir.1NG521900 Pavir.1NG522400 Pavir.1NG524300 Pavir.1NG526300 Pavir.1NG527000 Pavir.1NG528100 Pavir.1NG530800 Pavir.1NG531100 Pavir.1NG535500 Pavir.1NG536700 Pavir.1NG541900 Pavir.1NG543700 Pavir.1NG544700 Pavir.1NG546300 Pavir.1NG547400 Pavir.1NG547500 Pavir.1NG548000 Pavir.1NG550700 Pavir.1NG553200 Pavir.1NG555700 Pavir.1NG558400
Pavir.1NG559100 Pavir.1NG562400 Pavir.1NG563700 Pavir.1NG565100 Pavir.1NG565300 Pavir.2KG005300 Pavir.2KG006200 Pavir.2KG009300 Pavir.2KG009500 Pavir.2KG011600 Pavir.2KG012500 Pavir.2KG015100 Pavir.2KG015300 Pavir.2KG017700 Pavir.2KG018800 Pavir.2KG018900 Pavir.2KG019500 Pavir.2KG024000 Pavir.2KG026700 Pavir.2KG027700 Pavir.2KG030100 Pavir.2KG030600 Pavir.2KG031000 Pavir.2KG031300 Pavir.2KG031500
Pavir.2KG031600 Pavir.2KG031800 Pavir.2KG032000 Pavir.2KG032200 Pavir.2KG032500 Pavir.2KG032700 Pavir.2KG036600 Pavir.2KG036900 Pavir.2KG037100 Pavir.2KG037600 Pavir.2KG038200 Pavir.2KG039300 Pavir.2KG042500 Pavir.2KG044200 Pavir.2KG045900 Pavir.2KG047700 Pavir.2KG051200 Pavir.2KG055700 Pavir.2KG056700 Pavir.2KG057000 Pavir.2KG057600 Pavir.2KG059800 Pavir.2KG068200 Pavir.2KG070000 Pavir.2KG071500
Pavir.2KG072100 Pavir.2KG073300 Pavir.2KG073400 Pavir.2KG073900 Pavir.2KG074000 Pavir.2KG075100 Pavir.2KG077100 Pavir.2KG077500 Pavir.2KG085100 Pavir.2KG086000 Pavir.2KG092100 Pavir.2KG092200 Pavir.2KG100400 Pavir.2KG101500 Pavir.2KG106800 Pavir.2KG110300 Pavir.2KG114600 Pavir.2KG121700 Pavir.2KG126800 Pavir.2KG131000 Pavir.2KG131400 Pavir.2KG131600 Pavir.2KG132500 Pavir.2KG132800 Pavir.2KG133900
Pavir.2KG135600 Pavir.2KG137500 Pavir.2KG142800 Pavir.2KG143000 Pavir.2KG145300 Pavir.2KG146900 Pavir.2KG147000 Pavir.2KG151200 Pavir.2KG154100 Pavir.2KG155800 Pavir.2KG161400 Pavir.2KG163200 Pavir.2KG165100 Pavir.2KG165500 Pavir.2KG168000 Pavir.2KG168400 Pavir.2KG169400 Pavir.2KG170000 Pavir.2KG174100 Pavir.2KG174900 Pavir.2KG189000 Pavir.2KG191500 Pavir.2KG195600 Pavir.2KG196900 Pavir.2KG198300
Pavir.2KG212500 Pavir.2KG213100 Pavir.2KG213300 Pavir.2KG216200 Pavir.2KG219400 Pavir.2KG224600 Pavir.2KG224800 Pavir.2KG230100 Pavir.2KG231500 Pavir.2KG231600 Pavir.2KG233500 Pavir.2KG238700 Pavir.2KG240000 Pavir.2KG245400 Pavir.2KG247700 Pavir.2KG249800 Pavir.2KG250200 Pavir.2KG250600 Pavir.2KG250900 Pavir.2KG256800 Pavir.2KG256900 Pavir.2KG262400 Pavir.2KG262600 Pavir.2KG264300 Pavir.2KG265500
Pavir.2KG267300 Pavir.2KG267400 Pavir.2KG269400 Pavir.2KG271300 Pavir.2KG277900 Pavir.2KG278100 Pavir.2KG278200 Pavir.2KG279600 Pavir.2KG280500 Pavir.2KG282600 Pavir.2KG284200 Pavir.2KG285500 Pavir.2KG287600 Pavir.2KG288400 Pavir.2KG288500 Pavir.2KG291000 Pavir.2KG293000 Pavir.2KG295000 Pavir.2KG300000 Pavir.2KG301400 Pavir.2KG311200 Pavir.2KG311300 Pavir.2KG313500 Pavir.2KG315200 Pavir.2KG315300
Pavir.2KG315700 Pavir.2KG316200 Pavir.2KG316600 Pavir.2KG317700 Pavir.2KG327500 Pavir.2KG328200 Pavir.2KG331700 Pavir.2KG334000 Pavir.2KG334800 Pavir.2KG336600 Pavir.2KG336900 Pavir.2KG339000 Pavir.2KG340800 Pavir.2KG341800 Pavir.2KG342700 Pavir.2KG350600 Pavir.2KG351200 Pavir.2KG360500 Pavir.2KG362000 Pavir.2KG363500 Pavir.2KG364000 Pavir.2KG364200 Pavir.2KG365600 Pavir.2KG366300 Pavir.2KG367100
Pavir.2KG367800 Pavir.2KG368100 Pavir.2KG371100 Pavir.2KG371800 Pavir.2KG372900 Pavir.2KG374100 Pavir.2KG375400 Pavir.2KG378200 Pavir.2KG379700 Pavir.2KG379800 Pavir.2KG382300 Pavir.2KG383100 Pavir.2KG383500 Pavir.2KG384000 Pavir.2KG384300 Pavir.2KG384500 Pavir.2KG387000 Pavir.2KG387700 Pavir.2KG391100 Pavir.2KG394400 Pavir.2KG396900 Pavir.2KG398000 Pavir.2KG400200 Pavir.2KG400800 Pavir.2KG400900
Pavir.2KG401000 Pavir.2KG410900 Pavir.2KG412500 Pavir.2KG414600 Pavir.2KG415700 Pavir.2KG417900 Pavir.2KG420700 Pavir.2KG421000 Pavir.2KG421200 Pavir.2KG422700 Pavir.2KG422800 Pavir.2KG423100 Pavir.2KG423200 Pavir.2KG429700 Pavir.2KG431600 Pavir.2KG436300 Pavir.2KG436400 Pavir.2KG436500 Pavir.2KG436800 Pavir.2KG438900 Pavir.2KG439000 Pavir.2KG446200 Pavir.2KG447600 Pavir.2KG448400 Pavir.2KG449400
Pavir.2KG450500 Pavir.2KG451400 Pavir.2KG453500 Pavir.2KG456800 Pavir.2KG457000 Pavir.2KG463500 Pavir.2KG469900 Pavir.2KG475400 Pavir.2KG476200 Pavir.2KG476300 Pavir.2KG477700 Pavir.2KG478900 Pavir.2KG482500 Pavir.2KG483300 Pavir.2KG487100 Pavir.2KG487700 Pavir.2KG488800 Pavir.2KG489200 Pavir.2KG489400 Pavir.2KG489900 Pavir.2KG493200 Pavir.2KG494700 Pavir.2KG496800 Pavir.2KG496900 Pavir.2KG498100
Pavir.2KG499100 Pavir.2KG501500 Pavir.2KG506200 Pavir.2KG510000 Pavir.2KG516300 Pavir.2KG520500 Pavir.2KG524700 Pavir.2KG525100 Pavir.2KG526700 Pavir.2KG529100 Pavir.2KG533500 Pavir.2KG534200 Pavir.2KG534300 Pavir.2KG536200 Pavir.2KG536400 Pavir.2KG537600 Pavir.2KG538000 Pavir.2KG538700 Pavir.2KG539000 Pavir.2KG544600 Pavir.2KG547800 Pavir.2KG548000 Pavir.2KG550000 Pavir.2KG553800 Pavir.2KG554900
Pavir.2KG556700 Pavir.2KG556800 Pavir.2KG558700 Pavir.2KG559400 Pavir.2KG562000 Pavir.2KG564600 Pavir.2KG565800 Pavir.2KG566500 Pavir.2KG570600 Pavir.2KG570700 Pavir.2KG572300 Pavir.2KG576400 Pavir.2KG582800 Pavir.2KG583600 Pavir.2KG584400 Pavir.2KG584600 Pavir.2KG589800 Pavir.2KG591800 Pavir.2KG593600 Pavir.2KG593700 Pavir.2KG594800 Pavir.2KG595000 Pavir.2KG596300 Pavir.2NG003600 Pavir.2NG004200
Pavir.2NG004600 Pavir.2NG004700 Pavir.2NG006100 Pavir.2NG009600 Pavir.2NG016000 Pavir.2NG016100 Pavir.2NG022500 Pavir.2NG024400 Pavir.2NG024800 Pavir.2NG025500 Pavir.2NG025700 Pavir.2NG027300 Pavir.2NG030100 Pavir.2NG031500 Pavir.2NG032100 Pavir.2NG033900 Pavir.2NG034000 Pavir.2NG037200 Pavir.2NG039900 Pavir.2NG041800 Pavir.2NG043100 Pavir.2NG043200 Pavir.2NG044700 Pavir.2NG044800 Pavir.2NG046700
Pavir.2NG046800 Pavir.2NG048700 Pavir.2NG051000 Pavir.2NG051800 Pavir.2NG053100 Pavir.2NG053900 Pavir.2NG055400 Pavir.2NG060000 Pavir.2NG060700 Pavir.2NG061000 Pavir.2NG065200 Pavir.2NG071800 Pavir.2NG074800 Pavir.2NG076800 Pavir.2NG078400 Pavir.2NG079900 Pavir.2NG080000 Pavir.2NG080300 Pavir.2NG086500 Pavir.2NG087800 Pavir.2NG089700 Pavir.2NG090500 Pavir.2NG090700 Pavir.2NG090900 Pavir.2NG091000
Pavir.2NG091700 Pavir.2NG095100 Pavir.2NG098000 Pavir.2NG099400 Pavir.2NG101400 Pavir.2NG108200 Pavir.2NG112000 Pavir.2NG112400 Pavir.2NG112700 Pavir.2NG114100 Pavir.2NG114900 Pavir.2NG118800 Pavir.2NG123000 Pavir.2NG123400 Pavir.2NG123900 Pavir.2NG125100 Pavir.2NG131000 Pavir.2NG131800 Pavir.2NG139000 Pavir.2NG140000 Pavir.2NG140300 Pavir.2NG142500 Pavir.2NG143200 Pavir.2NG147400 Pavir.2NG149400
Pavir.2NG149700 Pavir.2NG151300 Pavir.2NG154300 Pavir.2NG155800 Pavir.2NG156800 Pavir.2NG157700 Pavir.2NG157800 Pavir.2NG165600 Pavir.2NG167000 Pavir.2NG167300 Pavir.2NG167600 Pavir.2NG167800 Pavir.2NG174600 Pavir.2NG176900 Pavir.2NG182500 Pavir.2NG185100 Pavir.2NG187400 Pavir.2NG187700 Pavir.2NG188000 Pavir.2NG191500 Pavir.2NG192600 Pavir.2NG192900 Pavir.2NG193100 Pavir.2NG195300 Pavir.2NG195400
Pavir.2NG198700 Pavir.2NG199300 Pavir.2NG200100 Pavir.2NG200700 Pavir.2NG202800 Pavir.2NG203300 Pavir.2NG205200 Pavir.2NG205400 Pavir.2NG206600 Pavir.2NG212500 Pavir.2NG214200 Pavir.2NG216000 Pavir.2NG216900 Pavir.2NG222400 Pavir.2NG224100 Pavir.2NG225500 Pavir.2NG225600 Pavir.2NG226300 Pavir.2NG229000 Pavir.2NG230400 Pavir.2NG234500 Pavir.2NG236300 Pavir.2NG237900 Pavir.2NG240400 Pavir.2NG241900
Pavir.2NG245900 Pavir.2NG248600 Pavir.2NG248900 Pavir.2NG254000 Pavir.2NG254400 Pavir.2NG254500 Pavir.2NG260500 Pavir.2NG262600 Pavir.2NG264000 Pavir.2NG266700 Pavir.2NG267800 Pavir.2NG270200 Pavir.2NG272900 Pavir.2NG276900 Pavir.2NG278200 Pavir.2NG278700 Pavir.2NG279500 Pavir.2NG283000 Pavir.2NG283100 Pavir.2NG300400 Pavir.2NG300900 Pavir.2NG301100 Pavir.2NG307000 Pavir.2NG308600 Pavir.2NG313000
Pavir.2NG313200 Pavir.2NG317000 Pavir.2NG317700 Pavir.2NG326100 Pavir.2NG326400 Pavir.2NG328800 Pavir.2NG330700 Pavir.2NG335200 Pavir.2NG344000 Pavir.2NG345800 Pavir.2NG346400 Pavir.2NG352900 Pavir.2NG353600 Pavir.2NG354100 Pavir.2NG355200 Pavir.2NG355600 Pavir.2NG357400 Pavir.2NG360700 Pavir.2NG363900 Pavir.2NG365800 Pavir.2NG366900 Pavir.2NG369500 Pavir.2NG376600 Pavir.2NG380300 Pavir.2NG388700
Pavir.2NG389200 Pavir.2NG389600 Pavir.2NG394700 Pavir.2NG395300 Pavir.2NG395700 Pavir.2NG399100 Pavir.2NG399300 Pavir.2NG400800 Pavir.2NG403000 Pavir.2NG403500 Pavir.2NG403700 Pavir.2NG404300 Pavir.2NG407900 Pavir.2NG411400 Pavir.2NG413900 Pavir.2NG418900 Pavir.2NG423000 Pavir.2NG423800 Pavir.2NG429200 Pavir.2NG430800 Pavir.2NG434500 Pavir.2NG439700 Pavir.2NG440000 Pavir.2NG445000 Pavir.2NG446400
Pavir.2NG446900 Pavir.2NG448700 Pavir.2NG450100 Pavir.2NG451800 Pavir.2NG452000 Pavir.2NG456200 Pavir.2NG457100 Pavir.2NG458100 Pavir.2NG459800 Pavir.2NG463100 Pavir.2NG466100 Pavir.2NG471400 Pavir.2NG474900 Pavir.2NG476200 Pavir.2NG476400 Pavir.2NG477600 Pavir.2NG477900 Pavir.2NG478200 Pavir.2NG478500 Pavir.2NG479000 Pavir.2NG483000 Pavir.2NG485100 Pavir.2NG488500 Pavir.2NG489500 Pavir.2NG493400
Pavir.2NG496600 Pavir.2NG498200 Pavir.2NG500300 Pavir.2NG500900 Pavir.2NG501000 Pavir.2NG504400 Pavir.2NG514400 Pavir.2NG514700 Pavir.2NG515200 Pavir.2NG515500 Pavir.2NG516300 Pavir.2NG516400 Pavir.2NG516700 Pavir.2NG518300 Pavir.2NG518500 Pavir.2NG522800 Pavir.2NG524400 Pavir.2NG526900 Pavir.2NG527500 Pavir.2NG529600 Pavir.2NG531900 Pavir.2NG534200 Pavir.2NG534300 Pavir.2NG538000 Pavir.2NG541900
Pavir.2NG542000 Pavir.2NG544200 Pavir.2NG550100 Pavir.2NG555300 Pavir.2NG556000 Pavir.2NG557200 Pavir.2NG557900 Pavir.2NG558700 Pavir.2NG561800 Pavir.2NG563600 Pavir.2NG564300 Pavir.2NG570700 Pavir.2NG570900 Pavir.2NG572500 Pavir.2NG572600 Pavir.2NG575700 Pavir.2NG584400 Pavir.2NG585900 Pavir.2NG586300 Pavir.2NG588700 Pavir.2NG594300 Pavir.2NG596000 Pavir.2NG599000 Pavir.2NG603200 Pavir.2NG603800
Pavir.2NG605000 Pavir.2NG607400 Pavir.2NG609400 Pavir.2NG610500 Pavir.2NG611500 Pavir.2NG612500 Pavir.2NG612600 Pavir.2NG614200 Pavir.2NG615100 Pavir.2NG615300 Pavir.2NG616400 Pavir.2NG616500 Pavir.2NG616700 Pavir.2NG617700 Pavir.2NG617800 Pavir.2NG621900 Pavir.2NG622000 Pavir.2NG624800 Pavir.2NG625500 Pavir.2NG627900 Pavir.2NG632100 Pavir.2NG632500 Pavir.2NG633300 Pavir.2NG634600 Pavir.2NG638700
Pavir.2NG638800 Pavir.2NG639700 Pavir.2NG640700 Pavir.2NG643700 Pavir.2NG649100 Pavir.2NG649800 Pavir.3KG000100 Pavir.3KG000400 Pavir.3KG003900 Pavir.3KG004200 Pavir.3KG006300 Pavir.3KG008800 Pavir.3KG010200 Pavir.3KG012300 Pavir.3KG012400 Pavir.3KG016200 Pavir.3KG016500 Pavir.3KG017700 Pavir.3KG021700 Pavir.3KG023400 Pavir.3KG023700 Pavir.3KG024300 Pavir.3KG024500 Pavir.3KG033700 Pavir.3KG034400
Pavir.3KG037400 Pavir.3KG039600 Pavir.3KG042000 Pavir.3KG043100 Pavir.3KG043900 Pavir.3KG044700 Pavir.3KG046000 Pavir.3KG047400 Pavir.3KG049600 Pavir.3KG050700 Pavir.3KG051700 Pavir.3KG052800 Pavir.3KG054300 Pavir.3KG057200 Pavir.3KG057800 Pavir.3KG058800 Pavir.3KG061300 Pavir.3KG062000 Pavir.3KG063200 Pavir.3KG064000 Pavir.3KG064600 Pavir.3KG065000 Pavir.3KG066200 Pavir.3KG066900 Pavir.3KG068600
Pavir.3KG071800 Pavir.3KG071900 Pavir.3KG074700 Pavir.3KG077500 Pavir.3KG078800 Pavir.3KG079100 Pavir.3KG080400 Pavir.3KG084900 Pavir.3KG085000 Pavir.3KG085500 Pavir.3KG088000 Pavir.3KG091500 Pavir.3KG093000 Pavir.3KG094200 Pavir.3KG096400 Pavir.3KG097500 Pavir.3KG097600 Pavir.3KG097800 Pavir.3KG097900 Pavir.3KG098400 Pavir.3KG099700 Pavir.3KG102100 Pavir.3KG109000 Pavir.3KG112700 Pavir.3KG114800
Pavir.3KG116800 Pavir.3KG117000 Pavir.3KG119400 Pavir.3KG119700 Pavir.3KG120600 Pavir.3KG122900 Pavir.3KG125300 Pavir.3KG128400 Pavir.3KG131200 Pavir.3KG136700 Pavir.3KG136900 Pavir.3KG142000 Pavir.3KG142100 Pavir.3KG142300 Pavir.3KG142700 Pavir.3KG143400 Pavir.3KG145000 Pavir.3KG145300 Pavir.3KG145400 Pavir.3KG148500 Pavir.3KG148600 Pavir.3KG149400 Pavir.3KG151600 Pavir.3KG152100 Pavir.3KG152600
Pavir.3KG160000 Pavir.3KG162200 Pavir.3KG164600 Pavir.3KG168300 Pavir.3KG171700 Pavir.3KG172700 Pavir.3KG175300 Pavir.3KG176000 Pavir.3KG177100 Pavir.3KG177200 Pavir.3KG177900 Pavir.3KG184000 Pavir.3KG184200 Pavir.3KG190500 Pavir.3KG193000 Pavir.3KG195200 Pavir.3KG197700 Pavir.3KG199100 Pavir.3KG202100 Pavir.3KG204700 Pavir.3KG204800 Pavir.3KG206500 Pavir.3KG214200 Pavir.3KG218000 Pavir.3KG218400
Pavir.3KG220400 Pavir.3KG220800 Pavir.3KG221000 Pavir.3KG225400 Pavir.3KG226000 Pavir.3KG227900 Pavir.3KG228500 Pavir.3KG229900 Pavir.3KG230000 Pavir.3KG232500 Pavir.3KG232800 Pavir.3KG234700 Pavir.3KG238800 Pavir.3KG240500 Pavir.3KG243500 Pavir.3KG246400 Pavir.3KG246600 Pavir.3KG248200 Pavir.3KG249500 Pavir.3KG250500 Pavir.3KG251600 Pavir.3KG256800 Pavir.3KG257600 Pavir.3KG258400 Pavir.3KG263700
Pavir.3KG265600 Pavir.3KG270900 Pavir.3KG271700 Pavir.3KG271800 Pavir.3KG272000 Pavir.3KG272200 Pavir.3KG273900 Pavir.3KG278700 Pavir.3KG281300 Pavir.3KG281800 Pavir.3KG282600 Pavir.3KG287000 Pavir.3KG291600 Pavir.3KG292400 Pavir.3KG292700 Pavir.3KG294000 Pavir.3KG294400 Pavir.3KG296500 Pavir.3KG298400 Pavir.3KG298600 Pavir.3KG305200 Pavir.3KG307500 Pavir.3KG308200 Pavir.3KG309500 Pavir.3KG309600
Pavir.3KG310000 Pavir.3KG315600 Pavir.3KG316000 Pavir.3KG319500 Pavir.3KG324900 Pavir.3KG326800 Pavir.3KG329400 Pavir.3KG330900 Pavir.3KG331100 Pavir.3KG336900 Pavir.3KG340700 Pavir.3KG341600 Pavir.3KG341700 Pavir.3KG342200 Pavir.3KG342900 Pavir.3KG347300 Pavir.3KG347400 Pavir.3KG348100 Pavir.3KG348800 Pavir.3KG349200 Pavir.3KG352800 Pavir.3KG354900 Pavir.3KG356500 Pavir.3KG357500 Pavir.3KG358400
Pavir.3KG359400 Pavir.3KG365100 Pavir.3KG365200 Pavir.3KG365500 Pavir.3KG365900 Pavir.3KG372000 Pavir.3KG374200 Pavir.3KG374500 Pavir.3KG376000 Pavir.3KG376500 Pavir.3KG379000 Pavir.3KG379800 Pavir.3KG381800 Pavir.3KG382300 Pavir.3KG382800 Pavir.3KG384400 Pavir.3KG386600 Pavir.3KG389000 Pavir.3KG389500 Pavir.3KG392900 Pavir.3KG393500 Pavir.3KG393900 Pavir.3KG398200 Pavir.3KG398300 Pavir.3KG398400
Pavir.3KG399000 Pavir.3KG399500 Pavir.3KG401000 Pavir.3KG404800 Pavir.3KG410100 Pavir.3KG412100 Pavir.3KG412400 Pavir.3KG415200 Pavir.3KG416000 Pavir.3KG417000 Pavir.3KG417600 Pavir.3KG422700 Pavir.3KG423800 Pavir.3KG424200 Pavir.3KG426300 Pavir.3KG427400 Pavir.3KG431700 Pavir.3KG435400 Pavir.3KG435800 Pavir.3KG440900 Pavir.3KG443900 Pavir.3KG444600 Pavir.3KG447400 Pavir.3KG449800 Pavir.3KG451900
Pavir.3KG455400 Pavir.3KG459100 Pavir.3KG459200 Pavir.3KG460200 Pavir.3KG461300 Pavir.3KG462500 Pavir.3KG468100 Pavir.3KG469200 Pavir.3KG471000 Pavir.3KG473300 Pavir.3KG473600 Pavir.3KG474100 Pavir.3KG475200 Pavir.3KG478200 Pavir.3KG480500 Pavir.3KG481400 Pavir.3KG485700 Pavir.3KG491400 Pavir.3KG491900 Pavir.3KG492000 Pavir.3KG492100 Pavir.3KG495500 Pavir.3KG499400 Pavir.3KG501800 Pavir.3KG501900
Pavir.3KG502200 Pavir.3KG503800 Pavir.3KG506600 Pavir.3KG506800 Pavir.3KG512100 Pavir.3KG517500 Pavir.3KG517700 Pavir.3KG518500 Pavir.3KG520900 Pavir.3KG523800 Pavir.3KG524300 Pavir.3KG528000 Pavir.3KG529800 Pavir.3KG529900 Pavir.3KG530700 Pavir.3KG532400 Pavir.3KG532700 Pavir.3KG534400 Pavir.3KG537100 Pavir.3KG539300 Pavir.3KG539900 Pavir.3KG542200 Pavir.3KG543300 Pavir.3KG545800 Pavir.3KG549500
Pavir.3KG550500 Pavir.3KG552100 Pavir.3KG553300 Pavir.3KG553700 Pavir.3KG555300 Pavir.3KG556000 Pavir.3KG556100 Pavir.3KG557900 Pavir.3KG560000 Pavir.3KG562700 Pavir.3KG563000 Pavir.3KG563900 Pavir.3KG564700 Pavir.3KG568400 Pavir.3KG572300 Pavir.3KG573100 Pavir.3NG000400 Pavir.3NG003700 Pavir.3NG004500 Pavir.3NG004600 Pavir.3NG006900 Pavir.3NG009600 Pavir.3NG009900 Pavir.3NG013100 Pavir.3NG014900
Pavir.3NG015500 Pavir.3NG016900 Pavir.3NG020100 Pavir.3NG023500 Pavir.3NG025100 Pavir.3NG029500 Pavir.3NG032100 Pavir.3NG032400 Pavir.3NG033000 Pavir.3NG033100 Pavir.3NG035200 Pavir.3NG035600 Pavir.3NG035900 Pavir.3NG038400 Pavir.3NG039200 Pavir.3NG040100 Pavir.3NG040700 Pavir.3NG041500 Pavir.3NG041600 Pavir.3NG045000 Pavir.3NG045800 Pavir.3NG047000 Pavir.3NG047700 Pavir.3NG048600 Pavir.3NG049700
Pavir.3NG050700 Pavir.3NG056300 Pavir.3NG057400 Pavir.3NG057800 Pavir.3NG058600 Pavir.3NG071700 Pavir.3NG072300 Pavir.3NG072400 Pavir.3NG075500 Pavir.3NG077800 Pavir.3NG079000 Pavir.3NG080800 Pavir.3NG083900 Pavir.3NG085000 Pavir.3NG088700 Pavir.3NG089100 Pavir.3NG090400 Pavir.3NG094600 Pavir.3NG100300 Pavir.3NG104700 Pavir.3NG104900 Pavir.3NG111200 Pavir.3NG114100 Pavir.3NG115800 Pavir.3NG116900
Pavir.3NG118300 Pavir.3NG119100 Pavir.3NG119500 Pavir.3NG125500 Pavir.3NG126500 Pavir.3NG127400 Pavir.3NG134000 Pavir.3NG137100 Pavir.3NG139400 Pavir.3NG139500 Pavir.3NG142600 Pavir.3NG144700 Pavir.3NG146900 Pavir.3NG147200 Pavir.3NG151000 Pavir.3NG152900 Pavir.3NG153400 Pavir.3NG158100 Pavir.3NG159000 Pavir.3NG159100 Pavir.3NG163100 Pavir.3NG164400 Pavir.3NG165700 Pavir.3NG166700 Pavir.3NG167300
Pavir.3NG169800 Pavir.3NG174900 Pavir.3NG175800 Pavir.3NG177800 Pavir.3NG183500 Pavir.3NG184700 Pavir.3NG186400 Pavir.3NG186600 Pavir.3NG188700 Pavir.3NG192100 Pavir.3NG192600 Pavir.3NG196300 Pavir.3NG201300 Pavir.3NG203200 Pavir.3NG203300 Pavir.3NG204700 Pavir.3NG207700 Pavir.3NG211400 Pavir.3NG212500 Pavir.3NG218500 Pavir.3NG222100 Pavir.3NG222500 Pavir.3NG223100 Pavir.3NG223500 Pavir.3NG224300

Regulon: Pavir.5NG441100 targets
